maker-scaffold22344-augustus-gene-0.2 targets
Castanea mollissima, PlantRegMap

Genes with the motif in their promoter (959):
g58861, g21268, g1499, maker-scaffold08819-snap-gene-0.11, augustus_masked-scaffold09793-abinit-gene-0.0, maker-scaffold02695-augustus-gene-0.27, g15026, g49855, g22999, g56823, g8413, augustus_masked-scaffold00504-abinit-gene-1.1, g4542, maker-scaffold01476-snap-gene-0.33, augustus_masked-scaffold00332-abinit-gene-0.6, g68995, g7852, g56722, g25273, g30215, maker-scaffold00200-snap-gene-0.54, g53206, g48290, augustus_masked-scaffold02923-abinit-gene-0.9, g3200,
g61842, g790, g65043, maker-scaffold02730-snap-gene-0.34, g35000, g49845, g47405, augustus_masked-scaffold01244-abinit-gene-0.3, g16077, maker-scaffold07689-augustus-gene-0.9, augustus_masked-scaffold37485-abinit-gene-0.0, g6014, snap_masked-scaffold10666-abinit-gene-0.3, g73394, g22420, augustus_masked-scaffold04159-abinit-gene-0.0, augustus_masked-scaffold13752-abinit-gene-0.0, g17759, g33343, augustus_masked-scaffold23944-abinit-gene-0.0, g35101, g39101, g68761, g42452, g40858,
g14065, maker-scaffold03750-augustus-gene-0.19, g68885, g77834, g59805, g17949, g15774, g27951, g55252, maker-scaffold18745-snap-gene-0.9, maker-scaffold05046-snap-gene-0.12, g7996, g50080, maker-scaffold00324-augustus-gene-0.38, maker-scaffold09724-snap-gene-0.7, g50122, snap_masked-scaffold01746-abinit-gene-0.11, maker-scaffold08774-snap-gene-0.6, g25037, g77207, g57186, g76412, g55034, g75444, maker-scaffold04876-snap-gene-0.26,
g52682, maker-scaffold00534-augustus-gene-1.4, g28868, g44339, snap_masked-scaffold19072-abinit-gene-0.0, g21011, g25159, g51479, g32142, g29444, maker-scaffold08329-snap-gene-0.16, snap_masked-scaffold05752-abinit-gene-0.10, maker-scaffold14007-snap-gene-0.9, g79223, g38801, g32599, snap_masked-scaffold08891-abinit-gene-0.5, g30652, g16357, g72592, g11312, g3071, g74561, g78980, g23262,
maker-scaffold00863-snap-gene-0.35, g75324, g39343, g12503, g49756, g31968, augustus_masked-scaffold18601-abinit-gene-0.2, g20120, g33031, g31472, g49712, g54602, g38639, snap_masked-scaffold00074-abinit-gene-1.28, maker-scaffold10852-snap-gene-0.14, g34713, g62275, g8412, g62184, g3090, g22996, g20132, g44115, g23675, g49921,
maker-scaffold05014-augustus-gene-0.15, augustus_masked-scaffold24175-abinit-gene-0.0, g26737, g47489, g53660, g71999, g13171, g15895, g15464, g40728, g7261, g5601, g50849, g42965, g1856, g57752, g13996, maker-scaffold02334-snap-gene-0.23, g7866, g56957, g61575, g59724, g28256, g60929, g29112,
g30841, g36100, g42351, g39822, g3953, g14223, g44, augustus_masked-scaffold06103-abinit-gene-0.0, augustus_masked-scaffold11975-abinit-gene-0.0, g52253, g40139, g34372, maker-scaffold04215-augustus-gene-0.14, maker-scaffold00923-snap-gene-0.41, augustus_masked-scaffold12078-abinit-gene-0.0, g65926, g8238, g67672, g66051, g65224, augustus_masked-scaffold03273-abinit-gene-0.4, g18814, g43371, g18434, maker-scaffold12203-snap-gene-0.11,
maker-scaffold00034-augustus-gene-2.7, g58174, g66781, g76826, g25450, g34147, g17777, g73141, maker-scaffold02597-augustus-gene-0.28, g45629, g29701, snap_masked-scaffold08559-abinit-gene-0.6, augustus_masked-scaffold00010-abinit-gene-2.2, augustus_masked-scaffold01428-abinit-gene-0.2, g22594, g2588, maker-scaffold09905-snap-gene-0.7, g34566, g44607, g21217, g50322, g42858, maker-scaffold01064-snap-gene-0.50, g44828, g67526,
g18811, snap_masked-scaffold06299-abinit-gene-0.5, g22798, g6521, g349, maker-scaffold25179-snap-gene-0.6, g17431, g45622, g62862, g50850, g79420, g67115, maker-scaffold00423-augustus-gene-0.25, g26522, g16, g51866, g72556, g32014, g60517, maker-scaffold03662-snap-gene-0.18, g13770, augustus_masked-scaffold01016-abinit-gene-0.13, g18977, g26180, g54930,
g66377, g24737, g23903, g12592, g22512, maker-scaffold29228-augustus-gene-0.4, g36276, augustus_masked-scaffold06149-abinit-gene-0.7, g63072, g73192, augustus_masked-scaffold01097-abinit-gene-0.8, augustus_masked-scaffold02659-abinit-gene-0.7, g38643, g54452, g59574, g77052, augustus_masked-scaffold00136-abinit-gene-1.3, g77388, g71271, g27478, g50620, g17862, g56606, snap_masked-scaffold01542-abinit-gene-0.35, g39519,
g52696, g65734, maker-scaffold16759-snap-gene-0.6, augustus_masked-scaffold03687-abinit-gene-0.4, g13833, g47439, g2713, augustus_masked-scaffold06882-abinit-gene-0.2, maker-scaffold07939-augustus-gene-0.10, g42717, maker-scaffold03577-snap-gene-0.25, maker-scaffold03436-snap-gene-0.18, g49886, maker-scaffold05295-augustus-gene-0.26, g16236, augustus_masked-scaffold03769-abinit-gene-0.6, maker-scaffold00973-snap-gene-0.34, g56621, maker-scaffold06168-augustus-gene-0.19, maker-scaffold01780-augustus-gene-0.16, g28433, snap_masked-scaffold36924-abinit-gene-0.0, g32235, g47274, g59091,
maker-scaffold01741-augustus-gene-0.21, g77387, g20404, g60513, g51023, g70525, g7206, g14706, g71638, g28563, g17760, augustus_masked-scaffold11962-abinit-gene-0.4, maker-scaffold24784-snap-gene-0.3, maker-scaffold07566-snap-gene-0.15, g10054, g34876, g55331, g52967, g32267, g19267, g51224, g35139, g28443, augustus_masked-scaffold00767-abinit-gene-0.2, g34879,
g11139, augustus_masked-scaffold00196-abinit-gene-0.0, g14604, g46986, g72652, maker-scaffold06562-snap-gene-0.23, maker-scaffold00373-snap-gene-0.37, g59292, augustus_masked-scaffold07719-abinit-gene-0.1, g14070, maker-scaffold16025-snap-gene-0.6, g78121, g52776, g29633, g32019, g51405, g48236, g55174, g54277, g55897, g3603, g12602, g22281, g66449, g23673,
g38065, g67669, g26327, g66593, g4204, g44103, maker-scaffold06577-augustus-gene-0.7, maker-scaffold00393-snap-gene-1.16, g66077, augustus_masked-scaffold13013-abinit-gene-0.1, g2053, g47743, g33662, g46763, maker-scaffold04406-augustus-gene-0.22, g12715, maker-scaffold02549-snap-gene-0.31, g74817, maker-scaffold35420-snap-gene-0.1, maker-scaffold11556-augustus-gene-0.5, g52839, g49227, g2965, g29761, g71349,
g17350, g59007, g26683, g18341, g30701, g10946, g2245, g65, g25840, g76927, g62328, g10776, snap_masked-scaffold10029-abinit-gene-0.7, g13564, g68144, g57109, g43594, augustus_masked-scaffold11823-abinit-gene-0.0, g39518, g21165, g34278, g54270, g64405, g39701, maker-scaffold01955-snap-gene-0.35,
augustus_masked-scaffold16659-abinit-gene-0.0, g76088, maker-scaffold00802-snap-gene-0.44, g20392, maker-scaffold03970-snap-gene-0.30, g6289, g33918, g77735, g72849, g11117, g13565, maker-scaffold39364-snap-gene-0.3, g45068, g71549, g56581, maker-scaffold00135-snap-gene-1.38, g63871, g8759, g596, g51578, g37487, g64624, g33325, maker-scaffold16605-snap-gene-0.5, g4028,
g56071, g55195, g14615, g5387, g28793, g54778, g56358, maker-scaffold18017-snap-gene-0.4, g52671, g71044, maker-scaffold00980-snap-gene-0.41, g38138, g7655, maker-scaffold05298-snap-gene-0.18, maker-scaffold02520-snap-gene-0.24, g64909, maker-scaffold03814-augustus-gene-0.23, g53741, g46581, g31094, g16272, g15767, g38230, g78334, g8746,
maker-scaffold09760-augustus-gene-0.9, g79333, g16668, g71412, g30428, augustus_masked-scaffold13275-abinit-gene-0.0, g7145, g42799, g68588, g19741, g26534, g57119, g13563, g8973, snap_masked-scaffold08584-abinit-gene-0.10, g77095, maker-scaffold17376-snap-gene-0.3, g40968, g60918, g68213, g59279, maker-scaffold01469-snap-gene-0.40, g10516, g8850, g27100,
g48118, g47993, g76085, augustus_masked-scaffold20884-abinit-gene-0.0, maker-scaffold05403-snap-gene-0.22, g49711, g55740, maker-scaffold00151-snap-gene-0.44, g39476, g64990, augustus_masked-scaffold38981-abinit-gene-0.0, g2589, g27101, g76926, g49552, g39195, g35492, g69999, g49247, snap_masked-scaffold05995-abinit-gene-0.10, g23056, g15724, augustus_masked-scaffold27339-abinit-gene-0.1, g50619, g52777,
maker-scaffold14607-snap-gene-0.10, g53526, augustus_masked-scaffold26759-abinit-gene-0.0, g4340, g57012, g34330, g22719, augustus_masked-scaffold07981-abinit-gene-0.0, g28988, g23861, g40995, augustus_masked-scaffold03448-abinit-gene-0.0, augustus_masked-scaffold01175-abinit-gene-0.3, g62861, g73159, g16180, g24280, g25828, g49189, g7656, g32221, g49657, g46034, g3293, maker-scaffold03998-snap-gene-0.14,
g75159, g43616, g14257, g31828, g38511, g32380, g41501, snap_masked-scaffold28139-abinit-gene-0.5, snap_masked-scaffold09249-abinit-gene-0.11, g35870, g11080, g57611, g55677, g18632, g77206, g12683, maker-scaffold02576-snap-gene-0.24, g26384, g50842, snap_masked-scaffold02531-abinit-gene-0.8, g15777, g40799, augustus_masked-scaffold06661-abinit-gene-0.0, g65997, g65076,
maker-scaffold00593-augustus-gene-0.48, maker-scaffold00513-augustus-gene-1.17, g16878, g41826, g13765, augustus_masked-scaffold09033-abinit-gene-0.1, augustus_masked-scaffold12702-abinit-gene-0.2, g20477, g39203, g77373, g11664, g11153, g62634, g60146, g4339, g74022, augustus_masked-scaffold01765-abinit-gene-0.3, g55512, g75133, g18396, g17468, g26792, g50985, g38144, maker-scaffold01414-snap-gene-0.33,
g72163, maker-scaffold02539-augustus-gene-0.16, g42440, g50498, g12840, g47322, g7834, g58437, augustus_masked-scaffold13176-abinit-gene-0.0, snap_masked-scaffold00497-abinit-gene-0.27, g54546, g66403, g78370, maker-scaffold02712-augustus-gene-0.32, g51730, g64991, g41184, g13346, snap_masked-scaffold01164-abinit-gene-0.19, g18507, g34823, maker-scaffold03730-augustus-gene-0.11, maker-scaffold01308-snap-gene-0.35, maker-scaffold18954-snap-gene-0.3, g12314,
augustus_masked-scaffold01535-abinit-gene-0.10, g70820, maker-scaffold23751-snap-gene-0.3, g74818, g60607, g74453, g32792, maker-scaffold01068-augustus-gene-0.34, g23187, g71325, g37917, g64864, g31407, maker-scaffold04224-augustus-gene-0.20, augustus_masked-scaffold09315-abinit-gene-0.0, g11975, g36045, g26764, g16416, g69770, g37004, g54291, g12931, g40967, g49862,
g33796, augustus_masked-scaffold09552-abinit-gene-0.4, maker-scaffold00903-augustus-gene-0.33, g76455, g34331, maker-scaffold10666-snap-gene-0.5, g72074, maker-scaffold04375-augustus-gene-0.14, maker-scaffold13452-augustus-gene-0.5, g57855, maker-scaffold00668-snap-gene-0.46, maker-scaffold02248-snap-gene-0.37, maker-scaffold05893-snap-gene-0.17, g8160, g21650, augustus_masked-scaffold01931-abinit-gene-0.12, g16667, g40545, g25216, maker-scaffold01047-augustus-gene-0.44, g12170, g30422, g20388, g63692, maker-scaffold17653-snap-gene-0.2,
g39632, g37774, maker-scaffold01542-augustus-gene-0.43, g27255, augustus_masked-scaffold01146-abinit-gene-0.16, g63133, g21653, maker-scaffold07690-augustus-gene-0.25, g66594, maker-scaffold14353-augustus-gene-0.7, g77011, g33795, g24382, g41502, g36470, maker-scaffold00255-snap-gene-0.42, g28606, g56155, maker-scaffold20711-snap-gene-0.4, g33723, g20779, g69275, g16602, g8751, g23860,
augustus_masked-scaffold09659-abinit-gene-0.2, g34518, g13136, g13543, maker-scaffold14938-snap-gene-0.7, g56150, g4918, snap_masked-scaffold11783-abinit-gene-0.4, g77233, g17555, maker-scaffold18450-augustus-gene-0.5, g70524, g39633, g11159, maker-scaffold01052-snap-gene-0.32, maker-scaffold05754-snap-gene-0.15, g61924, g42523, maker-scaffold04017-augustus-gene-0.20, augustus_masked-scaffold01785-abinit-gene-0.15, snap_masked-scaffold29811-abinit-gene-0.1, g19095, augustus_masked-scaffold12653-abinit-gene-0.0, augustus_masked-scaffold18601-abinit-gene-0.1, g78000,
augustus_masked-scaffold00223-abinit-gene-1.2, g47637, g58984, g29910, g2945, g34720, augustus_masked-scaffold21167-abinit-gene-0.0, g47563, g31314, g10159, g34616, augustus_masked-scaffold02739-abinit-gene-0.3, g37091, maker-scaffold10091-augustus-gene-0.5, g78506, g64863, augustus_masked-scaffold21152-abinit-gene-0.2, g26488, g12620, snap_masked-scaffold00129-abinit-gene-0.17, g17709, g66805, maker-scaffold05911-snap-gene-0.17, maker-scaffold01628-snap-gene-0.28, snap_masked-scaffold01204-abinit-gene-0.37,
g7025, augustus_masked-scaffold03263-abinit-gene-0.0, g51229, g31992, g57033, augustus_masked-scaffold11018-abinit-gene-0.2, augustus_masked-scaffold02774-abinit-gene-0.8, g10459, maker-scaffold00013-snap-gene-1.58, g28441, g47742, g58758, g12416, g40745, g9379, g58630, maker-scaffold02592-snap-gene-0.19, g67346, g32192, g13415, maker-scaffold13960-augustus-gene-0.5, g77819, maker-scaffold10881-snap-gene-0.12, g39238, g36296,
g71183, g10539, g58303, snap_masked-scaffold01148-abinit-gene-0.17, g8267, g37092, snap_masked-scaffold02352-abinit-gene-0.10, g19652, g12590, g57756, augustus_masked-scaffold33761-abinit-gene-0.0, g6851, g51255, g51404, g54512, maker-scaffold04276-snap-gene-0.24, g52521, augustus_masked-scaffold17212-abinit-gene-0.0, maker-scaffold08587-augustus-gene-0.10, g57729, g47695, maker-scaffold04702-snap-gene-0.14, g11198, maker-scaffold05800-augustus-gene-0.11, g60008,
g36789, g48376, g17897, g48063, g75445, g12591, maker-scaffold13815-augustus-gene-0.4, g20715, g43014, g73973, g7012, g55166, g67333, g48596, g25275, g77506, g10997, g42171, g41374, maker-scaffold10840-augustus-gene-0.8, g51254, g12394, g5953, g17478, g49077,
g29632, snap_masked-scaffold03710-abinit-gene-0.18, g16690, g7013, snap_masked-scaffold01020-abinit-gene-0.30, g20360, maker-scaffold01252-snap-gene-0.48, g76915, maker-scaffold03641-augustus-gene-0.10, g49487, g21069, maker-scaffold25653-snap-gene-0.3, g8178, g62329, g72112, maker-scaffold17183-augustus-gene-0.5, maker-scaffold06665-augustus-gene-0.11, g20391, maker-scaffold04025-augustus-gene-0.23, augustus_masked-scaffold02635-abinit-gene-0.4, g10777, g13961, g56515, g44451, g22965,
g43726, g10209, g31843, g21550, g31966, augustus_masked-scaffold02452-abinit-gene-0.5, maker-scaffold12642-snap-gene-0.6, g6532, g50876, g19010, g78240, augustus_masked-scaffold00078-abinit-gene-0.1, g48963, g1868, g58806, g19569, g29670, maker-scaffold01040-augustus-gene-0.24, g20738, g58665, g57415, g44792, augustus_masked-scaffold08962-abinit-gene-0.1, augustus_masked-scaffold08255-abinit-gene-0.1, g6769,
g69557, g48549, g59500, g47451, g21530, g27867, maker-scaffold05275-snap-gene-0.9, maker-scaffold01579-snap-gene-0.35, g27979, maker-scaffold01105-augustus-gene-0.41, g21647, augustus_masked-scaffold03687-abinit-gene-0.0, maker-scaffold01580-snap-gene-0.34, g54049, maker-scaffold10228-snap-gene-0.6, maker-scaffold03702-augustus-gene-0.17, maker-scaffold10151-snap-gene-0.6, g58243, g58643, g61942, g64393, g24432, g44421, g43786, g11244,
g71045, g49230, g4849, g33620, maker-scaffold01323-snap-gene-0.38, g14148, maker-scaffold06551-augustus-gene-0.9, g23588, g74356, g51091, g32015, g73974, augustus_masked-scaffold33831-abinit-gene-0.1, g32520, g79120, g18200, maker-scaffold04079-snap-gene-0.21, g12961, g64548, snap_masked-scaffold04125-abinit-gene-0.9, g54965, g64486, g48976, g1837, g56795,
g21987, maker-scaffold03330-snap-gene-0.23, g566, maker-scaffold05403-augustus-gene-0.16, g38877, g27388, maker-scaffold07916-augustus-gene-0.8, snap_masked-scaffold06810-abinit-gene-0.15, g8381, g70129, maker-scaffold03560-augustus-gene-0.7, g27868, maker-scaffold09206-augustus-gene-0.19, g43642, g46004, snap_masked-scaffold08360-abinit-gene-0.4, maker-scaffold00778-snap-gene-0.39, g43831, g64841, g34377, g20619, g17, g1206, g32226, maker-scaffold00771-snap-gene-0.35,
g44729, g38231, g11871, g19742, g71288, g52756, g32024, maker-scaffold01087-snap-gene-0.37, g32199, g15350, snap_masked-scaffold04242-abinit-gene-0.6, g64663, g44165, g33722, g61289, g44450, g34144, g57969, g22720, maker-scaffold01466-snap-gene-0.33, g41489, g25995, g6850, g74562, g59006,
g15970, augustus_masked-scaffold02591-abinit-gene-0.4, g79388, g9347, g62635, g6213, augustus_masked-scaffold19543-abinit-gene-0.0, g25925, g26765, g58698, g55248, g21449, g75052, maker-scaffold07738-augustus-gene-0.9, augustus_masked-scaffold10665-abinit-gene-0.0, g58561, g50433, augustus_masked-scaffold05173-abinit-gene-0.4, g53838, g27696, g966, g26997, g68874, snap_masked-scaffold24978-abinit-gene-0.2, maker-scaffold00391-augustus-gene-0.43,
g64224, g23422, g11740, g56609, g75317, maker-scaffold02002-augustus-gene-0.33, maker-scaffold02069-augustus-gene-0.15, g54192, g42934
